CTP biosynthesis via de novo pathway in Tuber borchii

Class: Pyrimidine metabolism. Proteins placed by automatic annotation (unreviewed entries).

Sub-pathway: CTP from UDP
Step 2 of 2: CTP synthase (glutamine hydrolyzing) (EC 6.3.4.2). Genes: B9Z19DRAFT_1105997 (A0A2T7A2S3)
  UTP + L-glutamine + ATP + H2O = CTP + L-glutamate + ADP + phosphate + 2 H(+) [RHEA:26426]
